A KEGG organism pathway
Organism: Crocosphaera watsonii (Prokaryotes > Bacteria > Cyanobacteriota > Crocosphaera)
The steps and any description are KEGG's general ones. This genome's genes are matched to them by orthology.

[Reaction sequence 1]
1) L-Aspartate => Iminoaspartate. L-Aspartate + Oxygen <=> Iminoaspartate + Hydrogen peroxide (R00481, EC 1.4.3.16). Catalysed by L-aspartate oxidase: CwatDRAFT_2580.
2) Iminoaspartate => Quinolinate. Quinolinate + 2 H2O + Orthophosphate <=> Iminoaspartate + Glycerone phosphate (R04292, EC 2.5.1.72). Catalysed by quinolinate synthase: CwatDRAFT_5797.
3) Quinolinate => Nicotinate D-ribonucleotide. Nicotinate D-ribonucleotide + Diphosphate + CO2 <=> Quinolinate + 5-Phospho-alpha-D-ribose 1-diphosphate (R03348, EC 2.4.2.19). Catalysed by nicotinate-nucleotide pyrophosphorylase (carboxylating): CwatDRAFT_1863.
4) Nicotinate D-ribonucleotide <=> Deamino-NAD+. ATP + Nicotinate D-ribonucleotide <=> Diphosphate + Deamino-NAD+ (R03005, EC 2.7.7.18). Catalysed by nicotinate-nucleotide adenylyltransferase: CwatDRAFT_6469.
5) Deamino-NAD+ => NAD+. ATP + Deamino-NAD+ + L-Glutamine + H2O <=> AMP + Diphosphate + NAD+ + L-Glutamate (R00257, EC 6.3.5.1). Catalysed by NAD+ synthase (glutamine-hydrolysing): CwatDRAFT_6471.

[Further reactions]
- Succinate semialdehyde => Succinate. Succinate semialdehyde + NAD+ + H2O <=> Succinate + NADH + H+ (R00713, EC 1.2.1.16). Catalysed by succinate-semialdehyde dehydrogenase / glutarate-semialdehyde dehydrogenase: CwatDRAFT_0969.
- Succinate semialdehyde => Succinate. Succinate semialdehyde + NADP+ + H2O <=> Succinate + NADPH + H+ (R00714, EC 1.2.1.16, 1.2.1.79). Catalysed by succinate-semialdehyde dehydrogenase / glutarate-semialdehyde dehydrogenase: CwatDRAFT_0969.
- Nicotinate D-ribonucleotide <=> Nicotinate. Nicotinate D-ribonucleotide + Diphosphate + ADP + Orthophosphate <=> Nicotinate + 5-Phospho-alpha-D-ribose 1-diphosphate + ATP + H2O + H+ (R01724, EC 6.3.4.21). Catalysed by nicotinate phosphoribosyltransferase: CwatDRAFT_6468.
- Nicotinate D-ribonucleotide => Nicotinate D-ribonucleoside. Nicotinate D-ribonucleotide + H2O <=> Nicotinate D-ribonucleoside + Orthophosphate (R03346, EC 3.1.3.5). Catalysed by 5'/3'-nucleotidase: CwatDRAFT_1308, CwatDRAFT_2497; 5'-nucleotidase / UDP-sugar diphosphatase: CwatDRAFT_1549.
- Nicotinamide D-ribonucleotide <=> NAD+. ATP + Nicotinamide D-ribonucleotide <=> Diphosphate + NAD+ (R00137, EC 2.7.7.18). Catalysed by nicotinate-nucleotide adenylyltransferase: CwatDRAFT_6469.
- NAD+ => NADP+. ATP + NAD+ <=> ADP + NADP+ (R00104, EC 2.7.1.23). Catalysed by NAD+ kinase: CwatDRAFT_0089, CwatDRAFT_4167.
- NAD+ <=> NADP+. NADPH + NAD+ + H+ <=> NADP+ + NADH + H+ (R13176, EC 7.1.1.1). Catalysed by proton-translocating NAD(P)+ transhydrogenase subunit alpha: CwatDRAFT_1931, CwatDRAFT_1932; proton-translocating NAD(P)+ transhydrogenase subunit beta: CwatDRAFT_1933.
- Nicotinamide D-ribonucleotide => Nicotinamide-beta-riboside. Nicotinamide D-ribonucleotide + H2O <=> Nicotinamide-beta-riboside + Orthophosphate (R02323, EC 3.1.3.5). Catalysed by 5'/3'-nucleotidase: CwatDRAFT_1308, CwatDRAFT_2497; 5'-nucleotidase / UDP-sugar diphosphatase: CwatDRAFT_1549.

The pathway described above: Nicotinate and nicotinamide metabolism - Crocosphaera watsonii
KEGG pathway cwa00760
Class: Metabolism > Metabolism of cofactors and vitamins

[Modules complete in this genome]
- NAD biosynthesis, aspartate => quinolinate => NAD (M00115)
